NAD(+) biosynthesis in Naumannella cuiyingiana

Class: Cofactor biosynthesis. Proteins placed by automatic annotation (unreviewed entries).

Sub-pathway: iminoaspartate from L-aspartate (oxidase route)
Step 1 of 1: L-aspartate oxidase (EC 1.4.3.16). Genes: GGQ54_001378 (A0A7Z0IKS3)
  L-aspartate + O2 = iminosuccinate + H2O2 [RHEA:25876]

Sub-pathway: nicotinate D-ribonucleotide from nicotinate
Step 1 of 1: nicotinate phosphoribosyltransferase (EC 6.3.4.21). Genes: GGQ54_000723 (A0A7Z0D773)
  5-phospho-alpha-D-ribose 1-diphosphate + nicotinate + ATP + H2O = nicotinate beta-D-ribonucleotide + ADP + phosphate + diphosphate [RHEA:36163]

Sub-pathway: quinolinate from L-kynurenine
Step 2 of 3: kynureninase (EC 3.7.1.3). Genes: GGQ54_000937 (A0A7Z0D7M4)
  3-hydroxy-L-kynurenine + H2O = 3-hydroxyanthranilate + L-alanine + H(+) [RHEA:25143]
  L-kynurenine + H2O = anthranilate + L-alanine + H(+) [RHEA:16813]

Sub-pathway: nicotinate D-ribonucleotide from quinolinate
Step 1 of 1: nicotinate-nucleotide diphosphorylase (carboxylating) (EC 2.4.2.19). Genes: GGQ54_001377 (A0A7Z0D8G6)
  nicotinate beta-D-ribonucleotide + CO2 + diphosphate = quinolinate + 5-phospho-alpha-D-ribose 1-diphosphate + 2 H(+) [RHEA:12733]

Sub-pathway: deamido-NAD(+) from nicotinate D-ribonucleotide
Step 1 of 1: nicotinate-nucleotide adenylyltransferase (EC 2.7.7.18). Genes: nadD (GGQ54_000597, A0A7Z0D6Z9)
  nicotinate beta-D-ribonucleotide + ATP + H(+) = deamido-NAD(+) + diphosphate [RHEA:22860]

Sub-pathway: NAD(+) from deamido-NAD(+) (L-Gln route)
Step 1 of 1: NAD(+) synthase (glutamine-hydrolyzing) (EC 6.3.5.1). Genes: nadE (GGQ54_002533, A0A7Z0ILV3)
  deamido-NAD(+) + L-glutamine + ATP + H2O = L-glutamate + AMP + diphosphate + NAD(+) + H(+) [RHEA:24384]

Not placed at a step:
Other members. Genes: GGQ54_001379 (A0A7Z0IKN9)
